# Amino acid metabolism > degradation > cysteine > cysteine desulfhydrase

Organism: Brassica napus
Source: MapMan bin assignment (PLAZA 5.0)

Genes assigned to this bin (4):
- A06p36970
- A07p25860
- C06p28100
- C07p41510

Identifier: 4.2.6.3
Parent bin: Amino acid metabolism > degradation > cysteine
